Propanoate degradation in Pararhodobacter aggregans

Class: Organic acid metabolism. Proteins placed by automatic annotation (unreviewed entries).

Member: methylisocitrate lyase (EC 4.1.3.30). Genes: prpB (DDE23_05025, A0A2T7UUN1)
  (2S,3R)-3-hydroxybutane-1,2,3-tricarboxylate = pyruvate + succinate [RHEA:16809]
